Organism: Humulus lupulus
Source: HopCyc enzyme list, placed on PMN pathways by enzyme name (computationally predicted pathway/genome database)

Steps:
1. UDP-α-D-glucose + D-glucopyranose 6-phosphate => α,α-trehalose 6-phosphate + UDP + H+ (EC 2.4.1.15)
   enzyme: trehalose-6-phosphate synthase, encoded by 000033F.G22, 002552F.G4, 006365F.G4, 007178F.G7, 002662F.G20, 001772F.G53, 000023F.G192, 002873F.G3, 003216F.G4, 000590F.G20, 000436F.G36, 001161F.G26, 000011F.G79, 004691F.G27, 007730F.G5, 000413F.G41, 001634F.G1, 000232F.G6, 003523F.G5, 001695F.G15, 005886F.G7, 006528F.G13, 002428F.G15, 005040F.G18, 001892F.G1, 001262F.G50, 000077F.G68, 001879F.G1, 008104F.G7, 000442F.G22, 006439F.G5, 005655F.G9, 001065F.G6, 001601F.G13, 002535F.G1, 000023F.G191, 003343F.G11, 005559F.G3, 000620F.G23, 001308F.G25, 002182F.G5, 002294F.G8, 000261F.G33, 000455F.G29, 009986F.G2, 000073F.G21, 004528F.G18, 002772F.G10, 001156F.G23, 007015F.G5, 000295F.G26, 000448F.G1, 001601F.G14, 001298F.G7, 000750F.G25, 003828F.G15, 003313F.G1
2. α,α-trehalose 6-phosphate + H2O => α,α-trehalose + phosphate (EC 3.1.3.12)
   enzyme: trehalose-6-phosphate phosphatase, encoded by 001388F.G2, 000254F.G48, 000774F.G23, 003709F.G20, 010920F.G1, 001019F.G16, 001262F.G50, 000990F.G20, 000442F.G22, 004528F.G18, 001156F.G23, 005164F.G12, 000327F.G61, 000292F.G18

Genes (67): 000033F.G22, 002552F.G4, 006365F.G4, 007178F.G7, 002662F.G20, 001772F.G53, 000023F.G192, 002873F.G3, 003216F.G4, 000590F.G20, 000436F.G36, 001161F.G26, 000011F.G79, 004691F.G27, 007730F.G5, 000413F.G41, 001634F.G1, 000232F.G6, 003523F.G5, 001695F.G15, 005886F.G7, 006528F.G13, 002428F.G15, 005040F.G18, 001892F.G1, 001262F.G50, 000077F.G68, 001879F.G1, 008104F.G7, 000442F.G22, 006439F.G5, 005655F.G9, 001065F.G6, 001601F.G13, 002535F.G1, 000023F.G191, 003343F.G11, 005559F.G3, 000620F.G23, 001308F.G25, 002182F.G5, 002294F.G8, 000261F.G33, 000455F.G29, 009986F.G2, 000073F.G21, 004528F.G18, 002772F.G10, 001156F.G23, 007015F.G5, 000295F.G26, 000448F.G1, 001601F.G14, 001298F.G7, 000750F.G25, 003828F.G15, 003313F.G1, 001388F.G2, 000254F.G48, 000774F.G23, 003709F.G20, 010920F.G1, 001019F.G16, 000990F.G20, 005164F.G12, 000327F.G61, 000292F.G18

Pathway name: trehalose biosynthesis I

Identifier: TRESYN-PWY
Synonyms: trehalose biosynthesis
Pathway class: Trehalose Biosynthesis
Linked pathways: α,α-trehalose -> trehalose degradation II (cytosolic)
Evidence in the reference record: experimental

Summary (from the reference record of this pathway):
General Information: α,α-trehalose is a disaccharide widespread among microorganisms and invertebrates [PMID 4377836], where it plays a role in stress protection, particularly with regard to desiccation, freezing, and heat stress [PMID 2256682, 9302019]. Until recently, it was thought that plants did not produce trehalose. However, using GC-MS and NMR analysis, trehalose was shown to be produced in Arabidopsis [PMID 11520870]. In fact, an Arabidopsis mutant with a T-DNA insertion disrupting AtTPS1 is embryo lethal, indicating that trehalose synthesis plays an essential role in plants [PMID 11851922]. The biosynthesis pathway is the same for all species and comprises two steps: the formation of α,α-trehalose 6-phosphate from glucose and glucose 6-phosphate by a trehalose-6-phosphate synthase (TPS) and the conversion of this compound into trehalose by a trehalose-phosphatase (TPP). In Arabidopsis, a large number of genes were shown to be structurally related to both TPSs and TPPs [PMID 11701378], however, only a handful have been shown so far to possess those activities [PMID 11520870].
